Pathway: Carotenoid biosynthesis - Melampsora larici-populina
KEGG pathway mlr00906
Organism: Melampsora larici-populina (Eukaryotes > Fungi > Basidiomycetes > Pucciniomycetes)
Genes are placed on KEGG's reference pathway by orthology. The organism may not use every step.
Class: Metabolism > Metabolism of terpenoids and polyketides

[Lycopene biosynthesis, geranylgeranyl-PP => lycopene (module M00097, complete in this genome)]
1) Geranylgeranyl diphosphate => Prephytoene diphosphate. 2 Geranylgeranyl diphosphate <=> Diphosphate + Prephytoene diphosphate (R02065, EC 2.5.1.32). Catalysed by 15-cis-phytoene synthase / lycopene beta-cyclase: MELLADRAFT_94543.
2) Prephytoene diphosphate => 15-cis-Phytoene. Prephytoene diphosphate <=> Diphosphate + 15-cis-Phytoene (R04218, EC 2.5.1.32). Catalysed by 15-cis-phytoene synthase / lycopene beta-cyclase: MELLADRAFT_94543.
3) 15-cis-Phytoene => 15,9'-dicis-Phytofluene. Reaction R09653. No gene is listed for this step.
4) 15,9'-dicis-Phytofluene => 9,15,9'-tricis-zeta-Carotene. Reaction R09654. No gene is listed for this step.
5) 9,15,9'-tricis-zeta-Carotene => 9,9'-dicis-zeta-Carotene. Reaction R09655. No gene is listed for this step.
6) 9,9'-dicis-zeta-Carotene => 7,9,9'-tricis-Neurosporene. Reaction R09656. No gene is listed for this step.
7) 7,9,9'-tricis-Neurosporene => 7,9,7',9'-tetracis-Lycopene. Reaction R09658. No gene is listed for this step.
8) 7,9,7',9'-tetracis-Lycopene => Lycopene. Reaction R07512. No gene is listed for this step.
9) From the product of step 2: 15-cis-Phytoene => all-trans-Phytofluene. 15-cis-Phytoene + Acceptor <=> all-trans-Phytofluene + Reduced acceptor (R09692, EC 1.3.99.30). Catalysed by phytoene desaturase (3,4-didehydrolycopene-forming): MELLADRAFT_40795.
10) all-trans-Phytofluene => all-trans-zeta-Carotene. all-trans-Phytofluene + Acceptor <=> all-trans-zeta-Carotene + Reduced acceptor (R04787, EC 1.3.99.30). Catalysed by phytoene desaturase (3,4-didehydrolycopene-forming): MELLADRAFT_40795.
11) all-trans-zeta-Carotene => all-trans-Neurosporene. all-trans-zeta-Carotene + Reduced acceptor + Oxygen <=> all-trans-Neurosporene + 2 H2O + Acceptor (R04798, EC 1.3.99.30). Catalysed by phytoene desaturase (3,4-didehydrolycopene-forming): MELLADRAFT_40795.
12) all-trans-Neurosporene => Lycopene. all-trans-Neurosporene + Reduced acceptor + Oxygen <=> Lycopene + Acceptor + 2 H2O (R04800, EC 1.3.99.30). Catalysed by phytoene desaturase (3,4-didehydrolycopene-forming): MELLADRAFT_40795.

[Neurosporaxanthin biosynthesis, fungi, lycopene => neurosporaxanthin (module M01042, partly present)]
1) Lycopene => 3,4-Dehydrolycopene. Lycopene + Reduced acceptor + Oxygen <=> 3,4-Dehydrolycopene + Acceptor + H2O (R07518, EC 1.3.99.30). Catalysed by phytoene desaturase (3,4-didehydrolycopene-forming): MELLADRAFT_40795.
2) 3,4-Dehydrolycopene <=> Torulene (R10508, EC 5.5.1.19). Catalysed by 15-cis-phytoene synthase / lycopene beta-cyclase: MELLADRAFT_94543.
3) Torulene => 4'-Apo-beta,psi-caroten-4'-al. Reaction R09782. No gene is listed for this step.
4) 4'-Apo-beta,psi-caroten-4'-al => Neurosporaxanthin. Reaction R09783. No gene is listed for this step.

[Further reactions]
* Lycopene <=> gamma-Carotene (R05341, EC 5.5.1.19). Catalysed by 15-cis-phytoene synthase / lycopene beta-cyclase: MELLADRAFT_94543.
* gamma-Carotene <=> beta-Carotene (R03824, EC 5.5.1.19). Catalysed by 15-cis-phytoene synthase / lycopene beta-cyclase: MELLADRAFT_94543.
* Prephytoene diphosphate => 15-cis-Phytoene. Prephytoene diphosphate <=> all-trans-Phytoene + Diphosphate (R07270, EC 2.5.1.32). Catalysed by 15-cis-phytoene synthase / lycopene beta-cyclase: MELLADRAFT_94543.

[Modules complete in this genome]
* Lycopene biosynthesis, geranylgeranyl-PP => lycopene (M00097)
